Coenzyme A biosynthesis in Flavobacterium aciduliphilum

Class: Cofactor biosynthesis. Proteins placed by automatic annotation (unreviewed entries).

Sub-pathway: CoA from (R)-pantothenate
Step 1 of 5: pantothenate kinase (EC 2.7.1.33). Genes: coaX (CLV55_10224, A0A328YVJ5)
  (R)-pantothenate + ATP = (R)-4'-phosphopantothenate + ADP + H(+) [RHEA:16373]
Step 3 of 5: phosphopantothenoylcysteine decarboxylase (EC 4.1.1.36); phosphopantothenate--cysteine ligase (CTP) (EC 6.3.2.5). Genes: coaBC (CLV55_101142, A0A328YZE4)
  N-[(R)-4-phosphopantothenoyl]-L-cysteine + H(+) = (R)-4'-phosphopantetheine + CO2 [RHEA:16793]
  (R)-4'-phosphopantothenate + L-cysteine + CTP = N-[(R)-4-phosphopantothenoyl]-L-cysteine + CMP + diphosphate + H(+) [RHEA:19397]
Step 4 of 5: pantetheine-phosphate adenylyltransferase (EC 2.7.7.3). Genes: coaD (CLV55_11017, A0A328YJ44)
  (R)-4'-phosphopantetheine + ATP + H(+) = 3'-dephospho-CoA + diphosphate [RHEA:19801]
Step 5 of 5: dephospho-CoA kinase (EC 2.7.1.24). Genes: coaE (CLV55_101137, A0A328YN05)
  3'-dephospho-CoA + ATP = ADP + CoA + H(+) [RHEA:18245]
